FAD biosynthesis in Vibrio aquimaris

Class: Cofactor biosynthesis. Proteins placed by automatic annotation (unreviewed entries).

Sub-pathway: FAD from FMN
Step 1 of 1: FAD synthase (EC 2.7.7.2); riboflavin kinase (EC 2.7.1.26). Genes: ribF (FIV01_02650, A0A5P9CGI7)
  FMN + ATP + H(+) = FAD + diphosphate [RHEA:17237]
  riboflavin + ATP = FMN + ADP + H(+) [RHEA:14357]
